Organism: Eikenella longinqua. Proteins placed by automatic annotation (unreviewed entries).

Sub-pathway: hydrogen sulfide from sulfite (NADPH route)
Step 1 of 1: assimilatory sulfite reductase (NADPH) (EC 1.8.1.2). Genes: cysI (A7P95_05810, A0A1A9RXK8)
  hydrogen sulfide + 3 NADP(+) + 3 H2O = sulfite + 3 NADPH + 4 H(+) [RHEA:13801]

Pathway: hydrogen sulfide biosynthesis (sulfur metabolism) in Eikenella longinqua.
